A KEGG organism pathway
Organism: Mycolicibacterium aubagnense (Prokaryotes > Bacteria > Actinomycetota > Mycolicibacterium)
Projected from a reference pathway through KEGG orthologs, so not all of it need apply to this organism.
Only part of this genome's gene assignments is listed here.

[Reactions]
  D-Galactose <=> alpha-D-Galactose (R10619, EC 5.1.3.3). Catalysed by aldose 1-epimerase: MAUB_38500.
  UDP-alpha-D-galactose <=> UDP-alpha-D-galactofuranose (R00505, EC 5.4.99.9). Catalysed by UDP-galactopyranose mutase: glf (MAUB_30250).
  D-Tagatose 6-phosphate <=> D-Tagatose 1,6-bisphosphate. D-Tagatose 6-phosphate + ATP <=> D-Tagatose 1,6-bisphosphate + ADP (R03236, EC 2.7.1.11). Catalysed by 6-phosphofructokinase 2: pfkB (MAUB_05570); ATP-dependent phosphofructokinase / diphosphate-dependent phosphofructokinase: pfkA_1 (MAUB_30770), pfkA_2 (MAUB_53750).
  D-Tagatose 6-phosphate <=> D-Tagatose 1,6-bisphosphate. CTP + D-Tagatose 6-phosphate <=> CDP + D-Tagatose 1,6-bisphosphate (R03237, EC 2.7.1.11). Catalysed by 6-phosphofructokinase 2: pfkB.
  D-Tagatose 6-phosphate <=> D-Tagatose 1,6-bisphosphate. UTP + D-Tagatose 6-phosphate <=> UDP + D-Tagatose 1,6-bisphosphate (R03238, EC 2.7.1.11). Catalysed by 6-phosphofructokinase 2: pfkB.
  D-Tagatose 6-phosphate <=> D-Tagatose 1,6-bisphosphate. ITP + D-Tagatose 6-phosphate <=> IDP + D-Tagatose 1,6-bisphosphate (R03239, EC 2.7.1.11). Catalysed by 6-phosphofructokinase 2: pfkB.
  alpha-D-Glucose <=> alpha-D-Glucose 6-phosphate. ATP + alpha-D-Glucose <=> ADP + alpha-D-Glucose 6-phosphate (R01786, EC 2.7.1.2). Catalysed by glucokinase: MAUB_22530.
  alpha-D-Galactosyl-(1->3)-1D-myo-inositol <=> D-Galactose + myo-Inositol. alpha-D-Galactosyl-(1->3)-1D-myo-inositol + H2O <=> myo-Inositol + D-Galactose (R01194, EC 3.2.1.22). Catalysed by alpha-galactosidase: MAUB_41980.
  Raffinose => Sucrose. Raffinose + H2O <=> D-Galactose + Sucrose (R01103, EC 3.2.1.22). Catalysed by alpha-galactosidase: MAUB_41980.
  Sucrose => D-Glucose + D-Fructose. Sucrose + H2O <=> D-Fructose + D-Glucose (R00801, EC 3.2.1.20). Catalysed by alpha-glucosidase: MAUB_48690.
  Melibiose => D-Galactose + D-Glucose. Melibiose + H2O <=> D-Galactose + D-Glucose (R01101, EC 3.2.1.22). Catalysed by alpha-galactosidase: MAUB_41980.
  Stachyose => D-Galactose + Raffinose. Stachyose + H2O <=> Raffinose + D-Galactose (R03634, EC 3.2.1.22). Catalysed by alpha-galactosidase: MAUB_41980.
  D-Gal alpha 1->6D-Gal alpha 1->6D-Glucose => Melibiose + D-Galactose. D-Gal alpha 1->6D-Gal alpha 1->6D-Glucose + H2O <=> D-Galactose + Melibiose (R05549, EC 3.2.1.22). Catalysed by alpha-galactosidase: MAUB_41980.
  D-Glucose 1-phosphate <=> UDP-glucose. UTP + D-Glucose 1-phosphate <=> Diphosphate + UDP-glucose (R00289, EC 2.7.7.9). Catalysed by UTP--glucose-1-phosphate uridylyltransferase: galU (MAUB_41870).
  D-Glucose 1-phosphate <=> alpha-D-Glucose 6-phosphate (R00959, EC 5.4.2.2). Catalysed by phosphoglucomutase: pgm (MAUB_14260).
  3-beta-D-Galactosyl-sn-glycerol <=> Glycerol + D-Galactose. 3-beta-D-Galactosyl-sn-glycerol + H2O <=> D-Galactose + Glycerol (R01104, EC 3.2.1.22). Catalysed by alpha-galactosidase: MAUB_41980.
  Epimelibiose <=> D-Mannose + D-Galactose. Epimelibiose + H2O <=> D-Mannose + D-Galactose (R01329, EC 3.2.1.22). Catalysed by alpha-galactosidase: MAUB_41980.
  Melibiitol <=> D-Sorbitol + D-Galactose. Melibiitol + H2O <=> D-Sorbitol + D-Galactose (R02926, EC 3.2.1.22). Catalysed by alpha-galactosidase: MAUB_41980.

Name of this pathway: Galactose metabolism - Mycolicibacterium aubagnense
KEGG pathway maub00052
Class: Metabolism > Carbohydrate metabolism

[Modules complete in this genome]
  UDP-Galf biosynthesis, UDP-Glc => UDP-Galf (M01004)
